Organism: Physcomitrium patens
Source: MapMan bin assignment (MapMan store resource 542)

Hydrolase acting on ester bond (31):
pp3c11_24210v3.1, pp3c11_8660v3.1, pp3c12_18890v3.1, pp3c14_25790v3.1, pp3c14_7190v3.1, pp3c17_16770v3.1, pp3c18_11020v3.1, pp3c18_4950v3.1, pp3c1_10050v3.1, pp3c1_31610v3.1, pp3c20_14190v3.1, pp3c21_8340v3.1, pp3c22_13400v3.1, pp3c22_22950v3.1, pp3c23_7200v3.1, pp3c24_11070v3.1, pp3c2_18930v3.1, pp3c2_21270v3.1, pp3c2_2910v3.1, pp3c2_9260v3.1, pp3c3_24780v3.1, pp3c3_37990v3.1, pp3c5_17830v3.1, pp3c5_8616v3.1, pp3c6_14950v3.1,
pp3c6_4050v3.1, pp3c7_20610v3.1, pp3c9_26160v3.1, pp3s169_60v3.1, pp3s32_540v3.1, pp3s46_80v3.1

Glycosylase (79):
pp3c10_15740v3.1 pp3c10_2720v3.1 pp3c10_5480v3.1 pp3c11_1350v3.1 pp3c11_25840v3.1 pp3c11_4120v3.1 pp3c11_5330v3.1 pp3c12_13470v3.1 pp3c13_11140v3.1 pp3c13_22290v3.1 pp3c14_5200v3.1 pp3c15_10050v3.1 pp3c15_15300v3.1 pp3c15_7520v3.1 pp3c16_1070v3.1 pp3c16_15860v3.1 pp3c16_16680v3.1 pp3c16_2470v3.1 pp3c16_7320v3.1 pp3c16_9310v3.1 pp3c17_13760v3.1 pp3c17_5130v3.1 pp3c17_5150v3.1 pp3c18_2210v3.1 pp3c19_14240v3.1
pp3c19_19220v3.1 pp3c19_3460v3.1 pp3c20_1220v3.1 pp3c20_17110v3.1 pp3c20_20350v3.1 pp3c20_5390v3.1 pp3c20_7860v3.1 pp3c20_890v3.1 pp3c21_17800v3.1 pp3c21_6460v3.1 pp3c22_2470v3.1 pp3c23_11710v3.1 pp3c23_13240v3.1 pp3c23_18990v3.1 pp3c23_3890v3.1 pp3c24_19980v3.1 pp3c24_2470v3.1 pp3c24_590v3.1 pp3c25_15030v3.1 pp3c26_7190v3.1 pp3c26_8580v3.1 pp3c26_9710v3.1 pp3c27_1960v3.1 pp3c27_550v3.1 pp3c2_18590v3.1
pp3c2_27510v3.1 pp3c2_2790v3.1 pp3c2_36990v3.1 pp3c3_18870v3.1 pp3c3_27720v3.1 pp3c3_30260v3.1 pp3c3_5050v3.1 pp3c3_9200v3.1 pp3c4_11830v3.1 pp3c4_24030v3.1 pp3c4_24360v3.1 pp3c4_9820v3.1 pp3c5_16250v3.1 pp3c5_20650v3.1 pp3c5_27410v3.1 pp3c5_4460v3.1 pp3c6_17670v3.1 pp3c6_240v3.1 pp3c6_2440v3.1 pp3c6_26340v3.1 pp3c6_7160v3.1 pp3c6_8800v3.1 pp3c8_16670v3.1 pp3c8_17060v3.1 pp3c8_940v3.1
pp3c9_23640v3.1 pp3c9_23650v3.1 pp3c9_9350v3.1 pp3s155_60v3.1

Hydrolase acting on peptide bond (32):
pp3c10_3850v3.1, pp3c10_8530v3.1, pp3c10_8860v3.1, pp3c11_10100v3.1, pp3c11_6670v3.1, pp3c12_21080v3.1, pp3c14_22930v3.1, pp3c14_22932v3.1, pp3c14_24850v3.1, pp3c15_12820v3.1, pp3c15_15080v3.1, pp3c17_14470v3.1, pp3c17_7990v3.1, pp3c18_15390v3.1, pp3c1_1270v3.1, pp3c1_23380v3.1, pp3c1_430v3.1, pp3c21_9220v3.1, pp3c22_7020v3.1, pp3c24_11600v3.1, pp3c27_3290v3.1, pp3c27_8590v3.1, pp3c2_14350v3.1, pp3c2_30720v3.1, pp3c4_8560v3.1,
pp3c5_15390v3.1, pp3c5_7460v3.1, pp3c6_20630v3.1, pp3c7_23150v3.1, pp3c7_25140v3.1, pp3c9_20050v3.1, pp3c9_24850v3.1

Hydrolase acting on carbon-nitrogen bond, other than peptide bond (5):
pp3c18_13490v3.1, pp3c1_15090v3.1, pp3c2_21980v3.1, pp3c7_6440v3.1, pp3s30_709v3.1

Hydrolase acting on acid anhydride (24):
pp3c1_40870v3.1, pp3c23_9280v3.1, pp3c15_10910v3.1, pp3c9_22140v3.1, pp3c2_22310v3.1, pp3c15_10930v3.1, pp3c21_9651v3.1, pp3c1_15300v3.1, pp3c14_12120v3.1, pp3c2_17660v3.1, pp3c15_18090v3.1, pp3c18_13930v3.1, pp3c4_3210v3.1, pp3c10_3590v3.1, pp3c16_19640v3.1, pp3c25_2010v3.1, pp3c16_8940v3.1, pp3c21_9650v3.1, pp3c18_4750v3.1, pp3c3_13210v3.1, pp3c20_9730v3.1, pp3c23_6810v3.1, pp3c3_2090v3.1, pp3c5_4390v3.1

MapMan bin: Enzyme classification > EC_3 hydrolases
Identifier: 50.3
Parent bin: Enzyme classification
Child terms with annotated genes: Enzyme classification > EC_3 hydrolases > EC_3.1 hydrolase acting on ester bond (31); Enzyme classification > EC_3 hydrolases > EC_3.2 glycosylase (79); Enzyme classification > EC_3 hydrolases > EC_3.4 hydrolase acting on peptide bond (peptidase) (32); Enzyme classification > EC_3 hydrolases > EC_3.5 hydrolase acting on carbon-nitrogen bond, other than peptide bond (5); Enzyme classification > EC_3 hydrolases > EC_3.6 hydrolase acting on acid anhydride (24)
